Organism: Fonsecaea pedrosoi CBS 271.37. Proteins placed by automatic annotation (unreviewed entries).

Member: tRNA (guanine(46)-N(7))-methyltransferase (EC 2.1.1.33). Genes: TRM8 (Z517_03852, A0A0D2FD97)
  guanosine(46) in tRNA + S-adenosyl-L-methionine = N(7)-methylguanosine(46) in tRNA + S-adenosyl-L-homocysteine [RHEA:42708]
Other members. Genes: Z517_09044 (A0A0D2GD38)

Pathway: N(7)-methylguanine-tRNA biosynthesis (trna modification) in Fonsecaea pedrosoi CBS 271.37.
